Clusters of the STRING functional association network
Organism: Cajanus cajan

Uncharacterized: KK1_040122, KK1_035276, KK1_033475, KK1_030957, KK1_027393, KK1_025638, KK1_003080, KK1_014619, KK1_018450, KK1_019174
Uncharacterized: KK1_040122, KK1_030957, KK1_003080, KK1_014619, KK1_019174
Uncharacterized: KK1_035276, KK1_033475, KK1_027393, KK1_025638, KK1_018450
Mixed, incl. GAG-pre-integrase domain: KK1_047567, KK1_046416, KK1_045962, KK1_041774, KK1_041475, KK1_038565, KK1_037646, KK1_037407, KK1_036798, KK1_036368, KK1_033774, KK1_032670, KK1_032598, KK1_029130, KK1_026887, KK1_025979, KK1_026027, KK1_000836, KK1_003099, KK1_017442, KK1_017927, KK1_017909, KK1_011825, KK1_008893, KK1_008924, KK1_009546, KK1_009836, KK1_005239, KK1_007573, KK1_008109, KK1_020636
Uncharacterized: KK1_046416, KK1_045962, KK1_037407, KK1_036368, KK1_033774, KK1_029130, KK1_026887, KK1_026027, KK1_000836, KK1_003099, KK1_017442, KK1_017927, KK1_017909, KK1_008893, KK1_008924, KK1_005239, KK1_008109
Uncharacterized: KK1_037407, KK1_036368, KK1_029130, KK1_000836, KK1_003099, KK1_017927, KK1_017909, KK1_008893, KK1_008924, KK1_008109
Uncharacterized: KK1_000836, KK1_003099, KK1_017927, KK1_008893, KK1_008924
Uncharacterized: KK1_046416, KK1_045962, KK1_026887, KK1_017442, KK1_005239
Pentose phosphate pathway: KK1_043954, KK1_040205, KK1_039572, KK1_037235, KK1_036168, KK1_034323, KK1_034314, KK1_034311, KK1_034324, KK1_033236, KK1_033096, KK1_024257, KK1_000611, KK1_001485, KK1_001771, KK1_001774, KK1_003699, KK1_014089, KK1_017089, KK1_017384, KK1_017935, KK1_012416, KK1_023766, KK1_009035, KK1_010877, KK1_011097, KK1_011088, KK1_004724, KK1_004728, KK1_008093, KK1_019767, KK1_020724, KK1_020723, KK1_021454
Mixed, incl. GAG-pre-integrase domain: KK1_047567, KK1_041774, KK1_041475, KK1_038565, KK1_037646, KK1_036798, KK1_032670, KK1_032598, KK1_025979, KK1_011825, KK1_009546, KK1_009836, KK1_007573, KK1_020636
Uncharacterized: KK1_047567, KK1_041774, KK1_041475, KK1_036798, KK1_032598, KK1_011825, KK1_009546, KK1_020636
Pentose-phosphate shunt, and Phosphoribosyl synthetase-associated domain: KK1_040205, KK1_039572, KK1_036168, KK1_034314, KK1_034311, KK1_034324, KK1_033096, KK1_024257, KK1_000611, KK1_001485, KK1_001771, KK1_001774, KK1_003699, KK1_014089, KK1_017089, KK1_017935, KK1_012416, KK1_009035, KK1_010877, KK1_011088, KK1_004724, KK1_004728, KK1_008093, KK1_019767, KK1_020724, KK1_020723, KK1_021454
Uncharacterized: KK1_038565, KK1_037646, KK1_032670, KK1_025979, KK1_009836, KK1_007573
Uncharacterized: KK1_037428, KK1_035035, KK1_025584, KK1_014566, KK1_015536
Pentose-phosphate shunt, oxidative branch, and D-gluconate catabolic process: KK1_040205, KK1_033096, KK1_024257, KK1_001774, KK1_014089, KK1_009035, KK1_010877, KK1_004724, KK1_004728, KK1_020724, KK1_020723, KK1_021454
Reverse transcriptase (RNA-dependent DNA polymerase): KK1_047194, KK1_045835, KK1_045096, KK1_041532, KK1_037588, KK1_036784, KK1_033546, KK1_032666, KK1_032680, KK1_031055, KK1_029883, KK1_029479, KK1_026616, KK1_024850, KK1_024622, KK1_000186, KK1_000959, KK1_001509, KK1_001664, KK1_002074, KK1_002246, KK1_003079, KK1_003370, KK1_003427, KK1_003975, KK1_013792, KK1_014384, KK1_014627, KK1_014709, KK1_015236, KK1_017905, KK1_017960, KK1_022684, KK1_022706, KK1_004673, KK1_005277, KK1_005765, KK1_019823, KK1_020544, KK1_020610, KK1_049666
Reverse transcriptase, RNA-dependent DNA polymerase: KK1_045835, KK1_041532, KK1_036784, KK1_033546, KK1_024850, KK1_000186, KK1_000959, KK1_001664, KK1_002246, KK1_003079, KK1_003370, KK1_003427, KK1_013792, KK1_005277, KK1_005765, KK1_019823, KK1_020610
Reverse transcriptase, RNA-dependent DNA polymerase: KK1_041532, KK1_036784, KK1_033546, KK1_000186, KK1_002246, KK1_003079, KK1_003427, KK1_013792, KK1_005277, KK1_005765, KK1_019823, KK1_020610
Uncharacterized: KK1_036784, KK1_033546, KK1_002246, KK1_005277, KK1_019823, KK1_020610
Pentose-phosphate shunt, oxidative branch, and 6-phosphogluconolactonase, DevB-type: KK1_033096, KK1_024257, KK1_009035, KK1_010877, KK1_004728, KK1_020724, KK1_020723
Uncharacterized: KK1_045835, KK1_024850, KK1_000959, KK1_001664, KK1_003370
Uncharacterized: KK1_045096, KK1_032666, KK1_032680, KK1_031055, KK1_029883, KK1_029479, KK1_026616, KK1_024622, KK1_001509, KK1_002074, KK1_003975, KK1_014384, KK1_014627, KK1_014709, KK1_017960, KK1_022684, KK1_022706, KK1_004673, KK1_020544, KK1_049666
Uncharacterized: KK1_045096, KK1_032666, KK1_031055, KK1_029479, KK1_026616, KK1_002074, KK1_014384, KK1_014627, KK1_014709, KK1_022684, KK1_020544, KK1_049666
Uncharacterized: KK1_032666, KK1_031055, KK1_029479, KK1_026616, KK1_014627, KK1_014709
Uncharacterized: KK1_032680, KK1_029883, KK1_024622, KK1_003975, KK1_004673
Mixed, incl. Domain of unknown function DUF4219, and Retrotransposon Copia-like, N-terminal: KK1_045003, KK1_039563, KK1_038865, KK1_038469, KK1_032597, KK1_030178, KK1_014205, KK1_014412, KK1_023511, KK1_018896, KK1_023952, KK1_021823, KK1_022355, KK1_020785, KK1_049357
Uncharacterized: KK1_045003, KK1_032597, KK1_030178, KK1_014205, KK1_014412, KK1_020785
Mixed, incl. Retrotransposon Copia-like, N-terminal: KK1_038865, KK1_023511, KK1_018896, KK1_021823, KK1_022355
Mostly uncharacterized, incl. Protein of unknown function (DUF565), and Cytokinin-induced F-Box protein AT3G44326-like: KK1_048780, KK1_048179, KK1_048081, KK1_046407, KK1_045927, KK1_044473, KK1_041649, KK1_035388, KK1_035359, KK1_030758, KK1_030301, KK1_030095, KK1_027780, KK1_025272, KK1_024658, KK1_001786, KK1_002436, KK1_014669, KK1_023612, KK1_017445, KK1_018687, KK1_008979, KK1_010863, KK1_004678, KK1_020459, KK1_021265, KK1_048000, KK1_048872
Uncharacterized: KK1_048780, KK1_048179, KK1_048081, KK1_046407, KK1_045927, KK1_044473, KK1_041649, KK1_035388, KK1_030758, KK1_030095, KK1_027780, KK1_024658, KK1_002436, KK1_014669, KK1_017445, KK1_018687, KK1_008979, KK1_010863, KK1_004678, KK1_021265, KK1_048872
Uncharacterized: KK1_048780, KK1_048081, KK1_045927, KK1_044473, KK1_041649, KK1_030758, KK1_024658, KK1_002436, KK1_014669, KK1_008979, KK1_021265
Uncharacterized: KK1_048081, KK1_041649, KK1_002436, KK1_014669, KK1_008979, KK1_021265
Uncharacterized: KK1_048179, KK1_035388, KK1_017445, KK1_004678, KK1_048872
Mixed, incl. Protein of unknown function (DUF565), and Cytokinin-induced F-Box protein AT3G44326-like: KK1_035359, KK1_030301, KK1_025272, KK1_001786, KK1_023612, KK1_020459, KK1_048000
Mostly uncharacterized, incl. Domain of unknown function DUF4219: KK1_046624, KK1_045767, KK1_044596, KK1_040042, KK1_039601, KK1_037705, KK1_037221, KK1_033585, KK1_001775, KK1_016953, KK1_005902, KK1_048519
Mixed, incl. Domain of unknown function DUF4219: KK1_045767, KK1_044596, KK1_040042, KK1_037221, KK1_016953
Pentose-phosphate shunt, non-oxidative branch, and Phosphoribosyl synthetase-associated domain: KK1_039572, KK1_036168, KK1_034311, KK1_034324, KK1_000611, KK1_001485, KK1_001771, KK1_017089, KK1_011088, KK1_008093, KK1_019767
Pentose-phosphate shunt, non-oxidative branch: KK1_034324, KK1_000611, KK1_001771, KK1_017089, KK1_011088
Mixed, incl. 1-deoxy-D-xylulose 5-phosphate metabolic process, and Dak1 domain: KK1_043954, KK1_037235, KK1_034323, KK1_033236, KK1_017384, KK1_023766, KK1_011097
Chromo-like domain superfamily, and Integrase, catalytic core: KK1_015694, KK1_046460, KK1_046355, KK1_045479, KK1_043941, KK1_043945, KK1_043854, KK1_041766, KK1_041136, KK1_041089, KK1_039871, KK1_039591, KK1_038183, KK1_037053, KK1_037050, KK1_036973, KK1_036912, KK1_036197, KK1_035964, KK1_035753, KK1_033692, KK1_033662, KK1_032206, KK1_030574, KK1_030373, KK1_029376, KK1_029339, KK1_029200, KK1_026387, KK1_025851, KK1_025776, KK1_025285, KK1_000853, KK1_001869, KK1_002026, KK1_002258, KK1_014373, KK1_014761, KK1_023058, KK1_016311, KK1_016338, KK1_016580, KK1_017175, KK1_017924, KK1_017944, KK1_018037, KK1_011926, KK1_022610, KK1_008742, KK1_005014, KK1_007555, KK1_008223, KK1_048620, KK1_049986, KK1_050257, KK1_049975, KK1_047638, KK1_050297, KK1_047981
